Target: Smug1
Organism: Rattus norvegicus (translated from human by orthology)
Evidence: text mining, prediction, high-throughput screens or automatic expansion of pathway diagrams; not curated as such by hand
Identifier: Q811Q1
Protein name: Single-strand selective monofunctional uracil-DNA glycosylase

Text-mined or predicted regulation:
Nfia induces transcription of Smug1 [ExTRI; PMID 14642566]
Transcription factors without a cited paper, each regulates transcription of Smug1: A0A8I5ZMQ8, A6IHU9, Egr1, Fos, Foxa1, Foxp1, Gata3, Hnf4a, Mitf, Spi1, Tfap2c, Zfp263 [PAZAR, DoRothEA confidence D]; A6JL60, Six5 [ENCODE-proximal]; Ets1 [ARACNe-GTEx, PAZAR, DoRothEA confidence D]